Benzoate degradation in unclassified Roseburia (metagenomic species pangenome msp_0441)
Subsystem of Gut microbiome atlas model msp_0441, a genome-scale metabolic model of unclassified Roseburia (metagenomic species pangenome msp_0441). It holds 6 reactions.
The model file names no subsystems; reactions are grouped by the subsystem or pathway that their identifiers have in BiGG, VMH, KEGG or MetaCyc, so a group may be only a fragment of its pathway.

1. 4-Hydroxy-4-carboxymethyl-2-oxoglutarate pyruvate-lyase (rxn00255), EC 4.1.3.17
   4-Carboxy-4-hydroxy-2-oxoadipate => Pyruvate + Oxaloacetate  (cytosol)

2. 4-Hydroxy-4-methyl-2-oxoglutarate pyruvate-lyase (rxn00004), EC 4.1.3.17
   2 Pyruvate => Parapyruvate  (cytosol)

3. 2,3-Dihydroxybenzoate:oxygen 3,4-oxidoreductase (decyclizing) (rxn01096), EC 1.13.11.14
   O2 + 2,3-Dihydroxybenzoate => H+ + 3-Carboxy-2-hydroxymuconate semialdehyde  (cytosol)

4. (S)-3-Hydroxybutanoyl-CoA:NADP+ oxidoreductase (rxn01452), EC 1.1.1.157
   NADPH + H+ + Acetoacetyl-CoA => NADP + (S)-3-Hydroxybutyryl-CoA  (cytosol)

5. 4-Carboxymuconolactone carboxy-lyase (rxn02483), EC 4.1.1.44
   H+ + 4-Carboxymuconolactone <=> CO2 + 3-oxoadipate-enol-lactone  (cytosol)

6. 4-Carboxymethylbut-3-en-4-olide enol-lactonohydrolase (rxn02144), EC 3.1.1.24
   H2O + 3-oxoadipate-enol-lactone => H+ + 3-Oxoadipate  (cytosol)